One subsystem of EMBL GEMs Pelagibaca abyssi JLT2014, a genome-scale metabolic model of Pelagibaca abyssi JLT2014: 11 reactions and 16 genes.
The model file names no subsystems; reactions are grouped by the subsystem or pathway that their identifiers have in BiGG, VMH, KEGG or MetaCyc, so a group may be only a fragment of its pathway.

1. Oxoglutarate dehydrogenase (dihydrolipoamide S-succinyltransferase), EC 2.3.1.61
   CoA + S Succinyldihydrolipoamide -> Succinyl-CoA + Dihydrolipoamide  (cytosol)
   Genes: WP_076701736.1

2. Succinyl-CoA synthetase (ADP-forming), EC 6.2.1.5
   ATP + CoA + Succinate <-> ADP + Phosphate + Succinyl-CoA  (cytosol)
   Genes: WP_076701750.1 and WP_076701756.1

3. Fumarase, EC 4.2.1.2
   Fumarate + H2O <-> L-Malate  (cytosol)
   Genes: WP_076704954.1

4. Malate dehydrogenase, EC 1.1.1.37
   L-Malate + NAD+ <-> H+ + NADH + Oxaloacetate  (cytosol)
   Genes: WP_076701760.1 or WP_076702078.1 or WP_076705950.1

5. Citrate synthase, EC 2.3.3.3
   Acetyl-CoA + H2O + Oxaloacetate -> Citrate + CoA + H+  (cytosol)
   Genes: WP_076695492.1 or WP_076695494.1 or WP_076704355.1

6. Aconitase, EC 4.2.1.3
   Citrate <-> Isocitrate  (cytosol)
   Genes: WP_076705237.1

7. Aconitase (half-reaction B, Isocitrate hydro-lyase), EC 4.2.1.3
   Cis-Aconitate + H2O <-> Isocitrate  (cytosol)
   Genes: WP_076705237.1

8. Isocitrate dehydrogenase (NADP), EC 1.1.1.42
   Isocitrate + NADP+ <-> 2-Oxoglutarate + CO2 + NADPH  (cytosol)
   Genes: WP_076694094.1 or WP_076703804.1

9. 2-Oxogluterate dehydrogenase, EC 2.3.1.61
   2-Oxoglutarate + CoA + NAD+ -> CO2 + NADH + Succinyl-CoA  (cytosol)
   Genes: WP_076695791.1 and WP_076701736.1 and WP_076701741.1

10. Aconitase (half-reaction A, Citrate hydro-lyase), EC 4.2.1.3
   Citrate <-> Cis-Aconitate + H2O  (cytosol)
   Genes: WP_076705237.1

11. Citrate lyase, EC 4.1.3.6
   Citrate -> Acetate + Oxaloacetate  (cytosol)
   Genes: WP_076706346.1

Genes: WP_076705237.1, WP_076701736.1, WP_076695791.1, WP_076701741.1, WP_076706346.1, WP_076695492.1, WP_076695494.1, WP_076704355.1, WP_076704954.1, WP_076694094.1, WP_076703804.1, WP_076701760.1, WP_076702078.1, WP_076705950.1, WP_076701750.1, WP_076701756.1

Subsystem: Citric Acid Cycle